Glutamine biosynthesis in Mariprofundus aestuarium CP-5

Genome GCF_002795805.1 (Other_Proteobacteria); 6 of 6 orthologous groups present.

- GdhA, Glutamate dehydrogenase (COG0334; EC 1.4.1.2;EC 1.4.1.4): Ga0123461_RS03400 (WP_198507107.1, 377 aa)
- GlnA, Glutamine synthetase (COG0174; EC 6.3.1.2): Ga0123461_RS03795 (WP_100278664.1, 467 aa)
- GltB1, Glutamate synthase domain 1 (COG0067; EC 1.4.1.13): Ga0123461_RS06630 (WP_100277617.1, 1552 aa)
- GltB2, Glutamate synthase domain 2 (COG0069; EC 1.4.1.13): Ga0123461_RS06630 (WP_100277617.1, 1552 aa)
- GltB3, Glutamate synthase domain 3 (COG0070; EC 1.4.1.13): Ga0123461_RS06630 (WP_100277617.1, 1552 aa)
- GltD, NADPH-dependent glutamate synthase small chain (COG0493; EC 1.4.1.13): Ga0123461_RS06635 (WP_100277618.1, 478 aa), Ga0123461_RS10865 (WP_100278358.1, 549 aa)
